# Novobiocin biosynthesis - Lysobacter antibioticus ATCC 29479
KEGG pathway laq00401
Organism: Lysobacter antibioticus ATCC 29479 (Prokaryotes > Bacteria > other Gammaproteobacteria > Lysobacter)
Genes are placed on KEGG's reference pathway by orthology. The organism may not use every step.
Class: Metabolism > Biosynthesis of other secondary metabolites

[Reactions]
- L-Tyrosine <=> 3-(4-Hydroxyphenyl)pyruvate. L-Tyrosine + 2-Oxoglutarate <=> 3-(4-Hydroxyphenyl)pyruvate + L-Glutamate (R00734, EC 2.6.1.1, 2.6.1.9). Catalysed by aspartate aminotransferase: GLA29479_3364; histidinol-phosphate aminotransferase: hisC (GLA29479_5132), hisC (GLA29479_3649).
